UMP biosynthesis via de novo pathway in Mesorhizobium amorphae CCNWGS0123

Class: Pyrimidine metabolism. Proteins placed by automatic annotation (unreviewed entries).

Sub-pathway: (S)-dihydroorotate from bicarbonate
Step 1 of 3: carbamoyl-phosphate synthase (glutamine-hydrolyzing) (EC 6.3.5.5); glutaminase (EC 3.5.1.2). Genes: carA (MEA186_03009, G6Y3U9)
  hydrogencarbonate + L-glutamine + 2 ATP + H2O = carbamoyl phosphate + L-glutamate + 2 ADP + phosphate + 2 H(+) [RHEA:18633]
  L-glutamine + H2O = L-glutamate + NH4(+) [RHEA:15889]
Step 1 of 3: carbamoyl-phosphate synthase (glutamine-hydrolyzing) (EC 6.3.5.5); carbamoyl-phosphate synthase (ammonia) (EC 6.3.4.16). Genes: carB (MEA186_03099, G6Y3W7)
  hydrogencarbonate + L-glutamine + 2 ATP + H2O = carbamoyl phosphate + L-glutamate + 2 ADP + phosphate + 2 H(+) [RHEA:18633]
  hydrogencarbonate + NH4(+) + 2 ATP = carbamoyl phosphate + 2 ADP + phosphate + 2 H(+) [RHEA:18029]
Step 2 of 3: aspartate carbamoyltransferase (EC 2.1.3.2). Genes: pyrB (MEA186_12953, G6Y9H1)
  carbamoyl phosphate + L-aspartate = N-carbamoyl-L-aspartate + phosphate + H(+) [RHEA:20013]

Sub-pathway: orotate from (S)-dihydroorotate (quinone route)
Step 1 of 1: dihydroorotate dehydrogenase (quinone) (EC 1.3.5.2). Genes: pyrD (MEA186_24200, G6YFT6)
  (S)-dihydroorotate + a quinone = orotate + a quinol [RHEA:30187]

Sub-pathway: UMP from orotate
Step 1 of 2: orotate phosphoribosyltransferase (EC 2.4.2.10). Genes: pyrE (MEA186_13537, G6Y9T5)
  orotidine 5'-phosphate + diphosphate = orotate + 5-phospho-alpha-D-ribose 1-diphosphate [RHEA:10380]
Step 2 of 2: orotidine-5'-phosphate decarboxylase (EC 4.1.1.23). Genes: pyrF (MEA186_05796, G6Y5F0)
  orotidine 5'-phosphate + H(+) = UMP + CO2 [RHEA:11596]
